Organism: Candidatus Fervidibacter sacchari PD1, genome GCF_030520105.1 (Other_Bacteria); 8 of 16 orthologous groups of one pathway present.

- RpoA, DNA-directed RNA polymerase, alpha subunit/40 kD subunit (COG0202): Q2T83_RS08275 (WP_259101119.1, 323 aa)
- RpoB, DNA-directed RNA polymerase, beta subunit/140 kD subunit (COG0085): Q2T83_RS06180 (WP_259094900.1, 1408 aa)
- RpoC, DNA-directed RNA polymerase, beta' subunit/160 kD subunit (COG0086): Q2T83_RS06175 (WP_018196012.1, 1443 aa)
- RpoD, DNA-directed RNA polymerase, sigma subunit (sigma70/sigma32) (COG0568): Q2T83_RS09465 (WP_259099759.1, 469 aa), Q2T83_RS10125 (WP_259099214.1, 378 aa)
- RpoE, DNA-directed RNA polymerase specialized sigma subunit, sigma24 family (COG1595): Q2T83_RS00310 (WP_259100831.1, 237 aa), Q2T83_RS00855 (WP_259100469.1, 187 aa), Q2T83_RS02595 (WP_259097243.1, 205 aa), Q2T83_RS03820 (WP_259096653.1, 283 aa), Q2T83_RS04575 (WP_259095353.1, 221 aa), Q2T83_RS05135 (WP_259095153.1, 191 aa), Q2T83_RS06475 (WP_259094834.1, 181 aa), Q2T83_RS08665 (WP_259100944.1, 183 aa), Q2T83_RS09245 (WP_018195380.1, 174 aa), Q2T83_RS09870 (WP_259099491.1, 206 aa), Q2T83_RS10435 (WP_259098899.1, 176 aa), Q2T83_RS10850 (WP_259098421.1, 225 aa), Q2T83_RS11795 (WP_259095543.1, 198 aa), Q2T83_RS11845 (WP_259095563.1, 194 aa), Q2T83_RS13025 (WP_259096016.1, 185 aa), Q2T83_RS15360 (WP_259092568.1, 186 aa), Q2T83_RS17025 (WP_259093791.1, 197 aa), Q2T83_RS18355 (WP_259102389.1, 200 aa), Q2T83_RS18360 (WP_259102387.1, 382 aa)
- RpoZ, DNA-directed RNA polymerase, subunit K/omega (COG1758): Q2T83_RS10935 (WP_018195540.1, 99 aa)
- FliA, DNA-directed RNA polymerase specialized sigma subunit (COG1191): Q2T83_RS06025 (WP_018196031.1, 261 aa), Q2T83_RS07455 (WP_259094571.1, 182 aa), Q2T83_RS10045 (WP_259099272.1, 268 aa), Q2T83_RS12055 (WP_259095653.1, 243 aa)
- RPB9, DNA-directed RNA polymerase, subunit M/Transcription elongation factor TFIIS (COG1594): Q2T83_RS17565 (WP_259094013.1, 444 aa)
Not found in this genome: RpoE (COG3343), RpoEps (COG5503), RpoF (COG1460), RpoN (COG1508), RPB5 (COG2012), RPB7 (COG1095), RPB11 (COG1761), RPC10 (COG1996)

Pathway or system: RNA polymerase.
